7-cyano-7-deazaguanine biosynthesis in Olivibacter domesticus

Class: Purine metabolism. Proteins placed by automatic annotation (unreviewed entries).

Member: 6-carboxytetrahydropterin synthase (EC 4.1.2.50). Genes: SAMN05661044_03067 (A0A1H7S517)
  7,8-dihydroneopterin 3'-triphosphate + H2O = 6-carboxy-5,6,7,8-tetrahydropterin + triphosphate + acetaldehyde + 2 H(+) [RHEA:27966]
Member: 7-carboxy-7-deazaguanine synthase (EC 4.3.99.3). Genes: queE (SAMN05661044_00429, A0A1H7HNA1)
  6-carboxy-5,6,7,8-tetrahydropterin + H(+) = 7-carboxy-7-carbaguanine + NH4(+) [RHEA:27974]
